MapMan bin: Cell wall organisation > hemicellulose > heteromannan > biosynthesis
Species: Solanum tuberosum
Database: MapMan bin assignment (PLAZA 5.0)
Identifier: 21.2.3.1
Parent bin: Cell wall organisation > hemicellulose > heteromannan
Child terms with annotated genes: Cell wall organisation > hemicellulose > heteromannan > biosynthesis > mannan synthase activities (13); Cell wall organisation > hemicellulose > heteromannan > biosynthesis > mannan biosynthesis accessory protein (3); Cell wall organisation > hemicellulose > heteromannan > biosynthesis > galactoglucomannan galactosyltransferase (MUCI10) (3)

Cell wall organisation > hemicellulose > heteromannan > biosynthesis > mannan synthase activities (13):
LOC102583679 LOC102583574 LOC102605616 LOC102590208 LOC102579864 LOC102581411 PGSC0003DMG400023381 LOC102578162 LOC102596604 LOC102588915 LOC102593751 LOC102598153 LOC102596035

Cell wall organisation > hemicellulose > heteromannan > biosynthesis > mannan biosynthesis accessory protein (3):
LOC102579018, LOC102606164, PGSC0003DMG400019895

Cell wall organisation > hemicellulose > heteromannan > biosynthesis > galactoglucomannan galactosyltransferase (MUCI10) (3):
LOC102588764 PGSC0003DMG400009088 PGSC0003DMG400035299
